A KEGG organism pathway
Organism: Bifidobacterium fermentum (Prokaryotes > Bacteria > Actinomycetota > Bifidobacterium)
The steps and any description are KEGG's general ones. This genome's genes are matched to them by orthology.

Genes:
QN062_04315: Rne/Rng family ribonuclease [K08300; EC 3.1.26.12]
eno (QN062_01410): (GenBank) phosphopyruvate hydratase [K01689; EC 4.2.1.11]
eno (QN062_06940): (GenBank) phosphopyruvate hydratase [K01689; EC 4.2.1.11]
QN062_05005: polyribonucleotide nucleotidyltransferase [K00962; EC 2.7.7.8]
QN062_09620: RecQ family ATP-dependent DNA helicase [K03654; EC 5.6.2.4]
rho (QN062_04840): (GenBank) transcription termination factor Rho [K03628]
QN062_03575: ribonuclease J [K12574; EC 3.1.-.-]
dnaK (QN062_05740): (GenBank) molecular chaperone DnaK [K04043]
groL (QN062_02970): (GenBank) chaperonin GroEL [K04077; EC 5.6.1.7]
QN062_07605: RNA degradosome polyphosphate kinase [K00937; EC 2.7.4.1]
QN062_06465: CCA tRNA nucleotidyltransferase [K00974; EC 2.7.7.72, 3.1.3.-, 3.1.4.-]

This pathway is RNA degradation - Bifidobacterium fermentum.
KEGG pathway bfk03018
Class: Genetic Information Processing > Folding, sorting and degradation

The correct processing, quality control and turnover of cellular RNA molecules are critical to many aspects in the expression of genetic information. In eukaryotes, two major pathways of mRNA decay exist and both pathways are initiated by poly(A) shortening of the mRNA. In the 5' to 3' pathway, this is followed by decapping which then permits the 5' to 3' exonucleolytic degradation of transcripts. In the 3' to 5' pathway, the exosome, a large multisubunit complex, plays a key role. The exosome exists in archaeal cells, too. In bacteria, endoribonuclease E, a key enzyme involved in RNA decay and processing, organizes a protein complex called degradosome. RNase E or R interacts with the phosphate-dependent exoribonuclease polynucleotide phosphorylase, DEAD-box helicases, and additional factors in the RNA-degrading complex.
